Coenzyme metabolism > pyridoxalphosphate biosynthesis > pyridoxal 5'-phosphate synthase complex > glutaminase component
Malus domestica, MapMan bin assignment (PLAZA 5.0)

Identifier: 7.7.1.2
Parent bin: Coenzyme metabolism > pyridoxalphosphate biosynthesis > pyridoxal 5'-phosphate synthase complex

Genes assigned to this bin (3):
- MD03G1113200
- MD11G1133800
- MD03G1113000
